Organism: Fragaria vesca
Source: MapMan bin assignment (PLAZA 5.0)

Genes assigned to this bin (2):
- FvH4_6g37420
- FvH4_6g37430

MapMan bin: External stimuli response > damage > Pep-elicitor peptide receptor kinase (PEPR)
Identifier: 26.8.2
Parent bin: External stimuli response > damage
